A KEGG organism pathway
Organism: Afipia carboxidovorans OM4 (Prokaryotes > Bacteria > Alphaproteobacteria > Afipia)
Derived from the reference map by orthology, which does not show that the pathway is active here.

## Reactions
* Acrylic acid => Propenoyl-CoA. Acetyl-CoA + Acrylic acid <=> Acetate + Propenoyl-CoA (R05509, EC 2.8.3.12). Catalysed by glutaconate CoA-transferase, subunit A: OCA4_c07630, OCA4_c12980; glutaconate CoA-transferase, subunit B: OCA4_c07620, OCA4_c12990.
* Acrylamide => Acrylic acid. Acrylic acid + Ammonia <=> Acrylamide + H2O (R05551, EC 3.5.1.4). Catalysed by amidase: OCA4_c04050.
* 3-Vinylcatechol => 2-Hydroxy-6-oxoocta-2,4,7-trienoate. 3-Vinylcatechol + Oxygen <=> 2-Hydroxy-6-oxoocta-2,4,7-trienoate (R05404, EC 1.13.11.2). Catalysed by catechol 2,3-dioxygenase: OCA4_c32600.
* 2-Phenylacetamide => Phenylacetic acid. 2-Phenylacetamide + H2O <=> Phenylacetic acid + Ammonia (R02540, EC 3.5.1.4). Catalysed by amidase: OCA4_c04050.
* Phenylacetonitrile => Phenylacetic acid. Phenylacetonitrile + 2 H2O <=> Phenylacetic acid + Ammonia (R07855, EC 3.5.5.1). Catalysed by nitrilase: OCA4_c12710.

Name of this pathway: Styrene degradation - Afipia carboxidovorans OM4
KEGG pathway oco00643
Class: Metabolism > Xenobiotics biodegradation and metabolism
